Lysine biosynthesis in Caldivirga maquilingensis IC-167

Genome GCF_000018305.1 (Crenarchaeota); 7 of 12 orthologous groups present.

- MetL1, Aspartate kinase (COG0527; EC 2.7.2.4): CMAQ_RS00045 (WP_012185083.1, 377 aa)
  L-aspartate + ATP = 4-phospho-L-aspartate + ADP
- Asd, Aspartate-semialdehyde dehydrogenase (COG0136; EC 1.2.1.11): CMAQ_RS00040 (WP_048062830.1, 339 aa)
  L-aspartate 4-semialdehyde + phosphate + NADP(+) = 4-phospho-L-aspartate + NADPH + H(+)
- DapA, 4-hydroxy-tetrahydrodipicolinate synthase (COG0329; EC 4.3.3.7): CMAQ_RS04775 (WP_012185986.1, 293 aa), CMAQ_RS05380 (WP_012186100.1, 383 aa)
  L-aspartate 4-semialdehyde + pyruvate = (2S,4S)-4-hydroxy-2,3,4,5-tetrahydrodipicolinate + H2O + H(+)
- LysA, Diaminopimelate decarboxylase (COG0019; EC 4.1.1.20): CMAQ_RS02660 (WP_012185588.1, 402 aa)
  meso-2,6-diaminopimelate + H(+) = L-lysine + CO2
- ARO8, 2-aminoadipate aminotransferase (COG1167; EC 2.6.1.39): CMAQ_RS04475 (WP_048062939.1, 382 aa), CMAQ_RS10110 (WP_048062822.1, 401 aa)
  L-2-aminoadipate + 2-oxoglutarate = 2-oxoadipate + L-glutamate
- LysX, LysW-2-aminoadipate ligase (COG0189; EC 6.3.2.43): CMAQ_RS00785 (WP_012185221.1, 293 aa), CMAQ_RS03195 (WP_012185689.1, 300 aa), CMAQ_RS06660 (WP_012186343.1, 266 aa), CMAQ_RS06665 (WP_012186344.1, 271 aa)
  [amino-group carrier protein]-C-terminal-L-glutamate + L-2-aminoadipate + ATP = [amino-group carrier protein]-C-terminal-N-(1,4-dicarboxybutan-1-yl)-L-glutamine + ADP + phosphate + H(+)
- Saccharopine reductase, EC 1.5.1.10 (COG1748): CMAQ_RS05285 (WP_012186083.1, 369 aa)
Not found in this genome: DapB (COG0289), DapD (COG2171), AbgB (COG1473), DapF (COG0253), Lys2b (COG3320)
